Pathway: Nitrogen metabolism - Brachyistius frenatus (kelp perch)
KEGG pathway bfre00910
Organism: Brachyistius frenatus (kelp perch) (Eukaryotes > Animals > Fishes > other Teleostei)
Genes are placed on KEGG's reference pathway by orthology. The organism may not use every step.
Class: Metabolism > Energy metabolism

Reactions
Ammonia => Carbamoyl phosphate. 2 ATP + Ammonia + CO2 + H2O <=> 2 ADP + Orthophosphate + Carbamoyl phosphate (R00149, EC 6.3.4.16). Catalysed by carbamoyl-phosphate synthase (ammonia): cps1 (138620898).
L-Glutamate <=> Ammonia. L-Glutamate + NAD+ + H2O <=> 2-Oxoglutarate + Ammonia + NADH + H+ (R00243, EC 1.4.1.3). Catalysed by glutamate dehydrogenase (NAD(P)+): glud1b (138629383), glud1a (138636009).
L-Glutamate <=> Ammonia. L-Glutamate + NADP+ + H2O <=> 2-Oxoglutarate + Ammonia + NADPH + H+ (R00248, EC 1.4.1.3). Catalysed by glutamate dehydrogenase (NAD(P)+): glud1b, glud1a.
CO2 => HCO3-. HCO3- + H+ <=> CO2 + H2O (R10092, EC 4.2.1.1). Catalysed by carbonic anhydrase: ca6 (138615384), ca14 (138619424), ca7 (138620481), ca12 (138626742), car15 (138629805), ca5a (138630684), ca8 (138631106); carbonic anhydrase 2: 138619727, cahz (138635520); carbonic anhydrase 4: 138616970, ca15b (138616971), ca4c (138634922).
